Glycolysis/gluconeogenesis in Bifidobacterium pseudocatenulatum ERR2221142
Subsystem of AGORA2 Bifidobacterium pseudocatenulatum ERR2221142, a genome-scale metabolic model of Bifidobacterium pseudocatenulatum ERR2221142, version 2.01. It holds 19 reactions and 17 genes.

1. 6-phospho-beta-glucosidase (6PHBG), EC 3.2.1.86
   Water + Salicin 6-phosphate → 2-(Hydroxymethyl)phenol + D-Glucose 6-phosphate  (cytosol)
   MetaNetX MNXR68225

2. alpha-D-Glucose 6-phosphate ketol-isomerase (G6PI), EC 5.3.1.9
   D-Glucose 6-phosphate ⇌ beta-D-glucose 6-phosphate  (cytosol)
   Genes: ERR2221142.contigs.RAST.CDS.1386
   MetaNetX MNXR69084

3. beta-D-Glucose 6-phosphate ketol-isomerase (G6PI3), EC 5.3.1.9
   beta-D-glucose 6-phosphate ⇌ D-Fructose 6-phosphate  (cytosol)
   Genes: ERR2221142.contigs.RAST.CDS.1386
   MetaNetX MNXR82946

4. Phosphofructokinase (PFK), EC 2.7.1.11
   ATP + D-Fructose 6-phosphate → ADP + D-Fructose 1,6-bisphosphate + proton  (cytosol)
   MetaNetX MNXR102507

5. Fructose-Bisphosphate Aldolase (FBA), EC 4.1.2.13
   D-Fructose 1,6-bisphosphate ⇌ Dihydroxyacetone phosphate + Glyceraldehyde 3-phosphate  (cytosol)
   Genes: ERR2221142.contigs.RAST.CDS.1179
   Rhea 14732; KEGG R01068; MetaNetX MNXR99459

6. Triose-Phosphate Isomerase (TPI), EC 5.3.1.1
   Dihydroxyacetone phosphate ⇌ Glyceraldehyde 3-phosphate  (cytosol)
   Genes: ERR2221142.contigs.RAST.CDS.920
   KEGG R01015; MetaNetX MNXR104918

7. Glyceraldehyde-3-Phosphate Dehydrogenase (GAPD), EC 1.2.1.12, 1.2.1.59
   Glyceraldehyde 3-phosphate + Nicotinamide adenine dinucleotide + hydrogenphosphate ⇌ 3-Phospho-D-glyceroyl phosphate + proton + Nicotinamide adenine dinucleotide - reduced  (cytosol)
   Genes: ERR2221142.contigs.RAST.CDS.621
   Rhea 10303; KEGG R01061; MetaNetX MNXR100040

8. Phosphoglycerate Kinase (PGK), EC 2.7.2.3
   3-Phospho-D-glycerate + ATP ⇌ 3-Phospho-D-glyceroyl phosphate + ADP  (cytosol)
   Genes: ERR2221142.contigs.RAST.CDS.921
   Rhea 14804; KEGG R01512; MetaNetX MNXR102538

9. Glucose-6-Phosphate Isomerase (PGI), EC 5.3.1.9
   D-Glucose 6-phosphate ⇌ D-Fructose 6-phosphate  (cytosol)
   Genes: ERR2221142.contigs.RAST.CDS.1386
   MetaNetX MNXR102535

10. Phosphoglucomutase (PGMT), EC 5.4.2.2, 5.4.2.5, 5.4.2.8
   D-Glucose 1-phosphate ⇌ D-Glucose 6-phosphate  (cytosol)
   Genes: ERR2221142.contigs.RAST.CDS.1857 or ERR2221142.contigs.RAST.CDS.1522
   KEGG R08639; MetaNetX MNXR102548

11. alcohol dehydrogenase (ethanol) (ALCD2x), EC 1.1.1.1, 1.1.1.71
   Ethanol + Nicotinamide adenine dinucleotide ⇌ Acetaldehyde + proton + Nicotinamide adenine dinucleotide - reduced  (cytosol)
   Genes: ERR2221142.contigs.RAST.CDS.1689 or ERR2221142.contigs.RAST.CDS.1478
   Rhea 25293; KEGG R00754; MetaNetX MNXR95725

12. Enolase (ENO), EC 4.2.1.11
   D-Glycerate 2-phosphate ⇌ Water + Phosphoenolpyruvate  (cytosol)
   Genes: ERR2221142.contigs.RAST.CDS.1838
   Rhea 10167; KEGG R00658; MetaNetX MNXR97932

13. Pyruvate Kinase (PYK), EC 2.7.1.40
   ADP + proton + Phosphoenolpyruvate → ATP + Pyruvate  (cytosol)
   Genes: ERR2221142.contigs.RAST.CDS.1872
   Rhea 18160; KEGG R00200; MetaNetX MNXR103371

14. L-Lactate Dehydrogenase (LDH_L), EC 1.1.1.27
   L-lactate + Nicotinamide adenine dinucleotide ⇌ proton + Nicotinamide adenine dinucleotide - reduced + Pyruvate  (cytosol)
   Genes: ERR2221142.contigs.RAST.CDS.584 or ERR2221142.contigs.RAST.CDS.1127
   Rhea 23447; KEGG R00703; MetaNetX MNXR101040

15. aldose 1-epimerase (glucose), reversible (GALM1r), EC 5.1.3.3
   beta D-glucose ⇌ D-glucose  (cytosol)
   Genes: ERR2221142.contigs.RAST.CDS.1886
   MetaNetX MNXR93728

16. Hexokinase (D-Glucose:ATP) (HEX1), EC 2.7.1.1, 2.7.1.2
   ATP + D-glucose → ADP + D-Glucose 6-phosphate + proton  (cytosol)
   Rhea 17828; KEGG R00299; MetaNetX MNXR100612

17. glucose-1-phosphate adenylyltransferase (GLGC), EC 2.7.7.27
   ATP + D-Glucose 1-phosphate + proton → ADP alpha-D-glucoside(2-) + Diphosphate  (cytosol)
   Genes: ERR2221142.contigs.RAST.CDS.1046 and unknown gene
   MetaNetX MNXR33815

18. pyruvate dehydrogenase (dihydrolipoamide dehydrogenase) (PDHc), EC 1.8.1.4
   dihydrolipoamide + Nicotinamide adenine dinucleotide → proton + lipoamide + Nicotinamide adenine dinucleotide - reduced  (cytosol)
   Genes: ERR2221142.contigs.RAST.CDS.793
   MetaNetX MNXR55548

19. Phosphoglycerate Mutase (PGM), EC 5.4.2.1, 5.4.2.11, 5.4.2.12
   D-Glycerate 2-phosphate ⇌ 3-Phospho-D-glycerate  (cytosol)
   Genes: ERR2221142.contigs.RAST.CDS.1544
   Rhea 15904; KEGG R01518; MetaNetX MNXR102547